# Limonene and pinene degradation - Streptantibioticus cattleyicolor NRRL 8057 = DSM 46488
KEGG pathway sct00903
Organism: Streptantibioticus cattleyicolor NRRL 8057 = DSM 46488 (Prokaryotes > Bacteria > Actinomycetota > Streptantibioticus)
The steps and any description are KEGG's general ones. This genome's genes are matched to them by orthology.
Class: Metabolism > Metabolism of terpenoids and polyketides

## Reactions
Perillyl aldehyde => Perillic acid. Perillyl aldehyde + H2O + NAD+ <=> Perillic acid + NADH + H+ (R06366, EC 1.2.1.3). Catalysed by aldehyde dehydrogenase (NAD+): SCAT_0916, SCAT_1417, dhaS (SCAT_3804), yfmT (SCAT_5410), ALDH3A (SCAT_p0642).
(R)-Limonene => Limonene-1,2-epoxide. (R)-Limonene + NADH + Oxygen + H+ <=> Limonene-1,2-epoxide + NAD+ + H2O (R06398, EC 1.14.13.107). Catalysed by limonene 1,2-monooxygenase: limB (SCAT_0119).
(S)-Limonene => (4S)-Limonene-1,2-epoxide. (S)-Limonene + NADH + H+ + Oxygen <=> (4S)-Limonene-1,2-epoxide + NAD+ + H2O (R09385, EC 1.14.13.107). Catalysed by limonene 1,2-monooxygenase: limB.
(S)-Limonene => (4S)-Limonene-1,2-epoxide. (S)-Limonene + NADPH + Oxygen + H+ <=> (4S)-Limonene-1,2-epoxide + NADP+ + H2O (R09389, EC 1.14.13.107). Catalysed by limonene 1,2-monooxygenase: limB.
(R)-Limonene => Limonene-1,2-epoxide. (R)-Limonene + NADPH + Oxygen + H+ <=> Limonene-1,2-epoxide + NADP+ + H2O (R09393, EC 1.14.13.107). Catalysed by limonene 1,2-monooxygenase: limB.
